One subsystem of Gut microbiome atlas model msp_0425, a genome-scale metabolic model of unclassified Clostridiales 6 (metagenomic species pangenome msp_0425): 159 reactions.
The model file names no subsystems; reactions are grouped by the subsystem or pathway that their identifiers have in BiGG, VMH, KEGG or MetaCyc, so a group may be only a fragment of its pathway.

1. t_Cl
   Cl- [boundary] <-> Cl- [cytosol]

2. t_Sulfate
   Sulfate [boundary] <-> Sulfate [cytosol]

3. t_Cu2+
   Cu2+ [boundary] <-> Cu2+ [cytosol]

4. t_Mg
   Mg [boundary] <-> Mg [cytosol]

5. t_Ca2+
   Ca2+ [boundary] <-> Ca2+ [cytosol]

6. t_NH3
   NH3 [boundary] <-> NH3 [cytosol]

7. t_H2O
   H2O [boundary] <-> H2O [cytosol]

8. t_Biomass
   Biomass [boundary] <-> Biomass [cytosol]

9. t_Butyrate
   Butyrate [boundary] <-> Butyrate [cytosol]

10. t_D-Lactate
   D-Lactate [boundary] <-> D-Lactate [cytosol]

11. t_Ethanol
   Ethanol [boundary] <-> Ethanol [cytosol]

12. t_Formate
   Formate [boundary] <-> Formate [cytosol]

13. t_H2
   H2 [boundary] <-> H2 [cytosol]

14. t_L-Lactate
   L-Lactate [boundary] <-> L-Lactate [cytosol]

15. t_Nitrite
   Nitrite [boundary] <-> Nitrite [cytosol]

16. t_Phosphate
   Phosphate [boundary] <-> Phosphate [cytosol]

17. t_Propionate
   Propionate [boundary] <-> Propionate [cytosol]

18. t_O2
   O2 [boundary] <-> O2 [cytosol]

19. t_D-Glucose
   D-Glucose [boundary] <-> D-Glucose [cytosol]

20. t_CO2
   CO2 [boundary] <-> CO2 [cytosol]

21. t_Acetate
   Acetate [boundary] <-> Acetate [cytosol]

22. t_Succinate
   Succinate [boundary] <-> Succinate [cytosol]

23. t_(S,S)-2,3-Butanediol
   (S,S)-2,3-Butanediol [boundary] <-> (S,S)-2,3-Butanediol [cytosol]

24. t_BDOH
   BDOH [boundary] <-> BDOH [cytosol]

25. t_H2S
   H2S [boundary] <-> H2S [cytosol]

26. t_Fe2
   Fe2+ [boundary] <-> Fe2+ [cytosol]

27. t_fe3
   fe3 [boundary] <-> fe3 [cytosol]

28. t_Acetaldehyde
   Acetaldehyde [boundary] <-> Acetaldehyde [cytosol]

29. t_Adenosine
   Adenosine [boundary] <-> Adenosine [cytosol]

30. t_AMP
   AMP [boundary] <-> AMP [cytosol]

31. t_BIOT
   BIOT [boundary] <-> BIOT [cytosol]

32. t_Choline
   Choline [boundary] <-> Choline [cytosol]

33. t_Cytidine
   Cytidine [boundary] <-> Cytidine [cytosol]

34. t_DAlanine
   D-Alanine [boundary] <-> D-Alanine [cytosol]

35. t_Deoxyadenosine
   Deoxyadenosine [boundary] <-> Deoxyadenosine [cytosol]

36. t_Deoxycytidine
   Deoxycytidine [boundary] <-> Deoxycytidine [cytosol]

37. t_Deoxyguanosine
   Deoxyguanosine [boundary] <-> Deoxyguanosine [cytosol]

38. t_Deoxyinosine
   Deoxyinosine [boundary] <-> Deoxyinosine [cytosol]

39. t_Deoxyuridine
   Deoxyuridine [boundary] <-> Deoxyuridine [cytosol]

40. t_DRibose
   D-Ribose [boundary] <-> D-Ribose [cytosol]

41. t_DSerine
   D-Serine [boundary] <-> D-Serine [cytosol]

42. t_GLUM
   GLUM [boundary] <-> GLUM [cytosol]

43. t_Glycerol
   Glycerol [boundary] <-> Glycerol [cytosol]

44. t_GSH
   GSH [boundary] <-> GSH [cytosol]

45. t_Guanine
   Guanine [boundary] <-> Guanine [cytosol]

46. t_H2S2O3
   H2S2O3 [boundary] <-> H2S2O3 [cytosol]

47. t_Heme
   Heme [boundary] <-> Heme [cytosol]

48. t_Homocysteine
   Homocysteine [boundary] <-> Homocysteine [cytosol]

49. t_HYXN
   HYXN [boundary] <-> HYXN [cytosol]

50. t_Inosine
   Inosine [boundary] <-> Inosine [cytosol]

51. t_LAlanine
   L-Alanine [boundary] <-> L-Alanine [cytosol]

52. t_LArabinose
   L-Arabinose [boundary] <-> L-Arabinose [cytosol]

53. t_LArginine
   L-Arginine [boundary] <-> L-Arginine [cytosol]

54. t_LAsparagine
   L-Asparagine [boundary] <-> L-Asparagine [cytosol]

55. t_LAspartate
   L-Aspartate [boundary] <-> L-Aspartate [cytosol]

56. t_LCysteine
   L-Cysteine [boundary] <-> L-Cysteine [cytosol]

57. t_LGlutamate
   L-Glutamate [boundary] <-> L-Glutamate [cytosol]

58. t_LGlutamine
   L-Glutamine [boundary] <-> L-Glutamine [cytosol]

59. t_LHistidine
   L-Histidine [boundary] <-> L-Histidine [cytosol]

60. t_LInositol
   L-Inositol [boundary] <-> L-Inositol [cytosol]

61. t_LIsoleucine
   L-Isoleucine [boundary] <-> L-Isoleucine [cytosol]

62. t_LLeucine
   L-Leucine [boundary] <-> L-Leucine [cytosol]

63. t_LLysine
   L-Lysine [boundary] <-> L-Lysine [cytosol]

64. t_LMethionine
   L-Methionine [boundary] <-> L-Methionine [cytosol]

65. t_LPhenylalanine
   L-Phenylalanine [boundary] <-> L-Phenylalanine [cytosol]

66. t_LThreonine
   L-Threonine [boundary] <-> L-Threonine [cytosol]

67. t_LTryptophan
   L-Tryptophan [boundary] <-> L-Tryptophan [cytosol]

68. t_LTyrosine
   L-Tyrosine [boundary] <-> L-Tyrosine [cytosol]

69. t_LValine
   L-Valine [boundary] <-> L-Valine [cytosol]

70. t_Maltose
   Maltose [boundary] <-> Maltose [cytosol]

71. t_Niacin
   Niacin [boundary] <-> Niacin [cytosol]

72. t_Ornithine
   Ornithine [boundary] <-> Ornithine [cytosol]

73. t_PPi
   PPi [boundary] <-> PPi [cytosol]

74. t_Pyridoxol
   Pyridoxol [boundary] <-> Pyridoxol [cytosol]

75. t_XAN
   XAN [boundary] <-> XAN [cytosol]

76. t_(R)3Hydroxybutanoate
   (R)-3-Hydroxybutanoate [boundary] <-> (R)-3-Hydroxybutanoate [cytosol]

77. t_1,3Propanediol
   1,3-Propanediol [boundary] <-> 1,3-Propanediol [cytosol]

78. t_5Deoxyadenosine
   5'-Deoxyadenosine [boundary] <-> 5'-Deoxyadenosine [cytosol]

79. t_Acetoacetate
   Acetoacetate [boundary] <-> Acetoacetate [cytosol]

80. t_BET
   BET [boundary] <-> BET [cytosol]

81. t_Calomide
   Calomide [boundary] <-> Calomide [cytosol]

82. t_Carnosine
   Carnosine [boundary] <-> Carnosine [cytosol]

83. t_Cbl
   Cbl [boundary] <-> Cbl [cytosol]

84. t_Citrate
   Citrate [boundary] <-> Citrate [cytosol]

85. t_CysGly
   Cys-Gly [boundary] <-> Cys-Gly [cytosol]

86. t_Dulcose
   Dulcose [boundary] <-> Dulcose [cytosol]

87. t_Glycine
   Glycine [boundary] <-> Glycine [cytosol]

88. t_Glycolaldehyde
   Glycolaldehyde [boundary] <-> Glycolaldehyde [cytosol]

89. t_LProline
   L-Proline [boundary] <-> L-Proline [cytosol]

90. t_Methanol
   Methanol [boundary] <-> Methanol [cytosol]

91. t_NAcetylDglucosamine
   N-Acetyl-D-glucosamine [boundary] <-> N-Acetyl-D-glucosamine [cytosol]

92. t_PM
   PM [boundary] <-> PM [cytosol]

93. t_Putrescine
   Putrescine [boundary] <-> Putrescine [cytosol]

94. t_Pyridoxal
   Pyridoxal [boundary] <-> Pyridoxal [cytosol]

95. t_Riboflavin
   Riboflavin [boundary] <-> Riboflavin [cytosol]

96. t_Salicin
   Salicin [boundary] <-> Salicin [cytosol]

97. t_Sorbitol
   Sorbitol [boundary] <-> Sorbitol [cytosol]

98. t_Spermidine
   Spermidine [boundary] <-> Spermidine [cytosol]

99. t_Sucrose
   Sucrose [boundary] <-> Sucrose [cytosol]

100. t_Taurine
   Taurine [boundary] <-> Taurine [cytosol]

101. t_Thiamin
   Thiamin [boundary] <-> Thiamin [cytosol]

102. t_Thyminose
   Thyminose [boundary] <-> Thyminose [cytosol]

103. t_TRHL
   TRHL [boundary] <-> TRHL [cytosol]

104. t_Tryptamine
   Tryptamine [boundary] <-> Tryptamine [cytosol]

105. t_Tyramine
   Tyramine [boundary] <-> Tyramine [cytosol]

106. t_Uracil
   Uracil [boundary] <-> Uracil [cytosol]

107. t_Uridine
   Uridine [boundary] <-> Uridine [cytosol]

108. t_Ursin
   Ursin [boundary] <-> Ursin [cytosol]

109. t_Mn2+
   Mn2+ [boundary] <-> Mn2+ [cytosol]

110. t_Fumarate
   Fumarate [boundary] <-> Fumarate [cytosol]

111. t_Oxidized glutathione
   Oxidized glutathione [boundary] <-> Oxidized glutathione [cytosol]

112. t_Adenine
   Adenine [boundary] <-> Adenine [cytosol]

113. t_Nicotinamide
   Nicotinamide [boundary] <-> Nicotinamide [cytosol]

114. t_4-Hydroxybenzoate
   4-Hydroxybenzoate [boundary] <-> 4-Hydroxybenzoate [cytosol]

115. t_Co2+
   Co2+ [boundary] <-> Co2+ [cytosol]

116. t_D-Glutamate
   D-Glutamate [boundary] <-> D-Glutamate [cytosol]

117. t_Chorismate
   Chorismate [boundary] <-> Chorismate [cytosol]

118. t_Folate
   Folate [boundary] <-> Folate [cytosol]

119. t_N-Acetyl-D-mannosamine
   N-Acetyl-D-mannosamine [boundary] <-> N-Acetyl-D-mannosamine [cytosol]

120. t_Siroheme
   Siroheme [boundary] <-> Siroheme [cytosol]

121. t_Menaquinone 7
   Menaquinone 7 [boundary] <-> Menaquinone 7 [cytosol]

122. NADH dehydrogenase (menaquinone-7 & 4 protons), EC 1.6.5.3
   NADH [cytosol] + 5 H+ [cytosol] + Menaquinone 7 [cytosol] -> NAD [cytosol] + mql7 [cytosol] + 4 H+ [extracellularC]

123. NADH dehydrogenase (Menaquinone 7 & 2 protons)
   NADH [cytosol] + 3 H+ [cytosol] + Menaquinone 7 [cytosol] -> NAD [cytosol] + mql7 [cytosol] + 2 H+ [extracellularC]

124. t_2-Demethylmenaquinone 8
   2-Demethylmenaquinone 8 [boundary] <-> 2-Demethylmenaquinone 8 [cytosol]

125. NADH dehydrogenase (demethylmenaquinone-8 & 3 protons) (periplasm), EC 1.6.5.3
   NADH [cytosol] + 2-Demethylmenaquinone 8 [cytosol] + H+ [extracellularC] -> NAD [cytosol] + 2-Demethylmenaquinol 8 [cytosol]

126. NADH dehydrogenase (demethylmenaquinone-8 & 2.8 protons), EC 1.6.5.3
   NADH [cytosol] + 3.8 H+ [cytosol] + 2-Demethylmenaquinone 8 [cytosol] -> NAD [cytosol] + 2-Demethylmenaquinol 8 [cytosol] + 2.8 H+ [extracellularC]

127. t_Menaquinone 8
   Menaquinone 8 [boundary] <-> Menaquinone 8 [cytosol]

128. NADH dehydrogenase (menaquinone-8 & 3 protons) (periplasm), EC 1.6.5.3
   NADH [cytosol] + 4 H+ [cytosol] + Menaquinone 8 [cytosol] -> NAD [cytosol] + Menaquinol 8 [cytosol] + 3 H+ [extracellularC]

129. NADH dehydrogenase (menaquinone-8 & 2 protons), EC 1.6.5.3
   NADH [cytosol] + 3 H+ [cytosol] + Menaquinone 8 [cytosol] -> NAD [cytosol] + Menaquinol 8 [cytosol] + 2 H+ [extracellularC]

130. t_Ubiquinone-8
   Ubiquinone-8 [boundary] <-> Ubiquinone-8 [cytosol]

131. t_2-Oxobutyrate
   2-Oxobutyrate [boundary] <-> 2-Oxobutyrate [cytosol]

132. t_3MOP
   3MOP [boundary] <-> 3MOP [cytosol]

133. t_Neu5Ac
   Neu5Ac [boundary] <-> Neu5Ac [cytosol]

134. t_Glycerol-3-phosphate
   Glycerol-3-phosphate [boundary] <-> Glycerol-3-phosphate [cytosol]

135. t_H+
   H+ [boundary] <-> H+ [cytosol]

136. t_indol
   indol [boundary] <-> indol [cytosol]

137. t_Nicotinamide ribonucleotide
   Nicotinamide ribonucleotide [boundary] <-> Nicotinamide ribonucleotide [cytosol]

138. t_PAN
   PAN [boundary] <-> PAN [cytosol]

139. t_Pyridoxal phosphate
   Pyridoxal phosphate [boundary] <-> Pyridoxal phosphate [cytosol]

140. t_Zn2+
   Zn2+ [boundary] <-> Zn2+ [cytosol]

141. t_1,2-Diacyl-sn-glycerol dioctadecanoyl
   1,2-Diacyl-sn-glycerol dioctadecanoyl [boundary] <-> 1,2-Diacyl-sn-glycerol dioctadecanoyl [cytosol]

142. t_meso-2,6-Diaminopimelate
   meso-2,6-Diaminopimelate [boundary] <-> meso-2,6-Diaminopimelate [cytosol]

143. t_L-Serine
   L-Serine [boundary] <-> L-Serine [cytosol]

144. t_D-Fructose
   D-Fructose [boundary] <-> D-Fructose [cytosol]

145. t_D-Mannose
   D-Mannose [boundary] <-> D-Mannose [cytosol]

146. t_Starch
   Starch [boundary] <-> Starch [cytosol]

147. t_octanoate
   octanoate [boundary] <-> octanoate [cytosol]

148. t_Melibiose
   Melibiose [boundary] <-> Melibiose [cytosol]

149. t_Amylose
   Amylose [boundary] <-> Amylose [cytosol]

150. t_Raffinose_Melitose
   Melitose [boundary] <-> Melitose [cytosol]

151. t_Isovaleric_acid
   Isovaleric acid [boundary] <-> Isovaleric acid [cytosol]

152. t_H2O2
   H2O2 [boundary] <-> H2O2 [cytosol]

153. t_Nitric_oxide
   NO [boundary] <-> NO [cytosol]

154. NADH dehydrogenase (ubiquinone-8 & 3 protons) (periplasm), EC 1.6.5.3
   NADH [cytosol] + 4 H+ [cytosol] + Ubiquinone-8 [cytosol] -> NAD [cytosol] + Ubiquinol-8 [cytosol] + 3 H+ [extracellularC]

155. NADH:ubiquinone oxidoreductase, EC 1.6.5.3, 1.6.99.3
   QH2 [cytosol] -> Q [cytosol] + 2 H+ [extracellularC]

156. NADH dehydrogenase (ubiquinone-8 & 4 protons), EC 1.6.5.3
   NADH [cytosol] + 5 H+ [cytosol] + Ubiquinone-8 [cytosol] -> NAD [cytosol] + Ubiquinol-8 [cytosol] + 4 H+ [extracellularC]

157. NADH dehydrogenase (methylmenaquinone-7 & 4 protons), EC 1.6.5.3
   NADH [cytosol] + 5 H+ [cytosol] + methylmenaquinone 7 [cytosol] -> NAD [cytosol] + methymenaquinol 7 [cytosol] + 4 H+ [extracellularC]

158. NADH dehydrogenase (ubiquinone-8 & 3.5 protons), EC 1.6.5.3
   NADH [cytosol] + 4.5 H+ [cytosol] + Ubiquinone-8 [cytosol] -> NAD [cytosol] + Ubiquinol-8 [cytosol] + 3.5 H+ [extracellularC]

159. t_Sulfite
   Sulfite [boundary] <-> Sulfite [cytosol]

Subsystem: Transport